Organism: Streptomyces shenzhenensis. Proteins placed by automatic annotation (unreviewed entries).

Member: glutamate--cysteine ligase (EC 6.3.2.2). Genes: egtA (CTZ28_10275, A0A3M0IBZ5)
  L-cysteine + L-glutamate + ATP = gamma-L-glutamyl-L-cysteine + ADP + phosphate + H(+) [RHEA:13285]
Member: L-histidine N(alpha)-methyltransferase (EC 2.1.1.44). Genes: egtD (CTZ28_10260, A0A3M0IAJ3)
  L-histidine + 3 S-adenosyl-L-methionine = hercynine + 3 S-adenosyl-L-homocysteine + 3 H(+) [RHEA:38471]
Member: gamma-glutamyl hercynylcysteine S-oxide synthase (EC 1.14.99.50). Genes: egtB (CTZ28_10270, A0A3M0I9Y3)
  gamma-L-glutamyl-L-cysteine + hercynine + O2 = gamma-L-glutamyl-hercynylcysteine S-oxide + H2O [RHEA:42672]
Member: gamma-glutamyl hercynylcysteine S-oxide hydrolase (EC 3.5.1.118). Genes: egtC (CTZ28_10265, A0A3M0IUM6)
  gamma-L-glutamyl-hercynylcysteine S-oxide + H2O = S-(hercyn-2-yl)-L-cysteine S-oxide + L-glutamate [RHEA:42684]

Pathway: ergothioneine biosynthesis (amino-acid biosynthesis) in Streptomyces shenzhenensis.
